Organism: Bipolaris zeicola 26-R-13. Proteins placed by automatic annotation (unreviewed entries).

Member: tetrahydrofolate synthase (EC 6.3.2.17). Genes: COCCADRAFT_4389 (W6Y871)
  (6S)-5,6,7,8-tetrahydrofolyl-(gamma-L-Glu)(n) + L-glutamate + ATP = (6S)-5,6,7,8-tetrahydrofolyl-(gamma-L-Glu)(n+1) + ADP + phosphate + H(+) [RHEA:10580]
Other members. Genes: COCCADRAFT_104434 (W6Y560)

Pathway: tetrahydrofolylpolyglutamate biosynthesis (cofactor biosynthesis) in Bipolaris zeicola 26-R-13.
